Organism: Cardamine hirsuta
Source: MapMan bin assignment (PLAZA 5.0)

Poly(A) polymerase activity (7):
CARHR018590 CARHR081110 CARHR115380 CARHR202950 CARHR240850 CARHR256950 CARHR279210

Cleavage and Specificity Factor (CPSF) complex (14):
CARHR027140, CARHR029850, CARHR052150, CARHR066900, CARHR134210, CARHR144290, CARHR173950, CARHR189680, CARHR199960, CARHR211780, CARHR224010, CARHR264420, CARHR264430, CARHR271850

Cleavage Stimulatory Factor (CstF) complex (4):
CARHR018370, CARHR066930, CARHR274620, CARHR290980

Cleavage Factor I (CF-Im) complex (4):
CARHR268990, CARHR013560, CARHR237720, CARHR232970

Cleavage Factor II (CF-IIm) complex (5):
CARHR130780, CARHR262250, CARHR078910, CARHR252670, CARHR289580

MapMan bin: RNA processing > RNA 3'-end processing > mRNA polyadenylation
Identifier: 16.3.1
Parent bin: RNA processing > RNA 3'-end processing
Child terms with annotated genes: RNA processing > RNA 3'-end processing > mRNA polyadenylation > poly(A) RNA polymerase activity (7); RNA processing > RNA 3'-end processing > mRNA polyadenylation > Cleavage and Polyadenylation Specificity Factor (CPSF) complex (14); RNA processing > RNA 3'-end processing > mRNA polyadenylation > Cleavage Stimulatory Factor (CstF) complex (4); RNA processing > RNA 3'-end processing > mRNA polyadenylation > Cleavage Factor I (CF-Im) complex (4); RNA processing > RNA 3'-end processing > mRNA polyadenylation > Cleavage Factor II (CF-IIm) complex (5)
